Polyunsaturated fatty acid biosynthesis in Phaethon lepturus

Class: Lipid metabolism. Proteins placed by automatic annotation (unreviewed entries).

Member: very-long-chain 3-oxoacyl-CoA synthase (EC 2.3.1.199). Genes: ELOVL5 (N335_13395, A0A091UKR5)
  a very-long-chain acyl-CoA + malonyl-CoA + H(+) = a very-long-chain 3-oxoacyl-CoA + CO2 + CoA [RHEA:32727]
  (5Z,8Z,11Z,14Z)-eicosatetraenoyl-CoA + malonyl-CoA + H(+) = (7Z,10Z,13Z,16Z)-3-oxodocosatetraenoyl-CoA + CO2 + CoA [RHEA:36475]
  (9Z,12Z,15Z)-octadecatrienoyl-CoA + malonyl-CoA + H(+) = (11Z,14Z,17Z)-3-oxoeicosatrienoyl-CoA + CO2 + CoA [RHEA:36523]
  (9Z)-octadecenoyl-CoA + malonyl-CoA + H(+) = 3-oxo-(11Z)-eicosenoyl-CoA + CO2 + CoA [RHEA:36511]
  (9Z,12Z)-octadecadienoyl-CoA + malonyl-CoA + H(+) = (11Z,14Z)-3-oxoicosa-11,14-dienoyl-CoA + CO2 + CoA [RHEA:36503]
  (9Z)-hexadecenoyl-CoA + malonyl-CoA + H(+) = 3-oxo-(11Z)-octadecenoyl-CoA + CO2 + CoA [RHEA:39675]
  (6Z,9Z,12Z)-octadecatrienoyl-CoA + malonyl-CoA + H(+) = 3-oxo-(8Z,11Z,14Z)-eicosatrienoyl-CoA + CO2 + CoA [RHEA:35379]
  (6Z,9Z,12Z,15Z)-octadecatetraenoyl-CoA + malonyl-CoA + H(+) = 3-oxo-(8Z,11Z,14Z,17Z)-eicosatetraenoyl-CoA + CO2 + CoA [RHEA:35391]
  (11Z)-octadecenoyl-CoA + malonyl-CoA + H(+) = 3-oxo-(13Z)-eicosenoyl-CoA + CO2 + CoA [RHEA:39679]
Other members. Genes: N335_02993 (A0A091U847)
